A KEGG organism pathway
Organism: Streptococcus didelphis (Prokaryotes > Bacteria > Bacilli > Streptococcus)
Projected from a reference pathway through KEGG orthologs, so not all of it need apply to this organism.
Only part of this genome's gene assignments is listed here.

## Genes
  mvk (N1495_05700): mevalonate kinase [K00869; EC 2.7.1.36]
  N1495_02405: catalase [K03781; EC 1.11.1.6]
  sodA (N1495_03795): superoxide dismutase, Fe-Mn family [K04564; EC 1.15.1.1]

Name of this pathway: Peroxisome - Streptococcus didelphis
KEGG pathway sdid04146
Class: Cellular Processes > Transport and catabolism
